Organism: Pseudoscardovia suis. Proteins placed by automatic annotation (unreviewed entries).

Member: methylenetetrahydrofolate reductase (NADH) (EC 1.5.1.54); methylenetetrahydrofolate reductase [NAD(P)H] (EC 1.5.1.20). Genes: PSSU_1335 (A0A261ERP2)
  (6S)-5-methyl-5,6,7,8-tetrahydrofolate + NAD(+) = (6R)-5,10-methylene-5,6,7,8-tetrahydrofolate + NADH + H(+) [RHEA:19821]
Member: methenyltetrahydrofolate cyclohydrolase (EC 3.5.4.9); methylenetetrahydrofolate dehydrogenase (NADP(+)) (EC 1.5.1.5). Genes: folD (PSSU_0691, A0A261EYI8)
  (6R)-5,10-methenyltetrahydrofolate + H2O = (6R)-10-formyltetrahydrofolate + H(+) [RHEA:23700]
  (6R)-5,10-methylene-5,6,7,8-tetrahydrofolate + NADP(+) = (6R)-5,10-methenyltetrahydrofolate + NADPH [RHEA:22812]
Other members. Genes: PSSU_1156 (A0A261EV30)

Pathway: tetrahydrofolate interconversion (one-carbon metabolism) in Pseudoscardovia suis.
